Organism: Myotis brandtii. Proteins placed by automatic annotation (unreviewed entries).

Sub-pathway: IMP from AMP
Step 1 of 1: AMP deaminase (EC 3.5.4.6). Genes: D623_10026862 (S7N5U5)
  AMP + H2O + H(+) = IMP + NH4(+) [RHEA:14777]

Not placed at a step:
Member. Genes: D623_10029973 (S7MIJ6)
  GTP + H2O = GDP + phosphate + H(+) [RHEA:19669]

Pathway: IMP biosynthesis via salvage pathway (purine metabolism) in Myotis brandtii.
